CDP-diacylglycerol biosynthesis in Psilopogon haemacephalus

Class: Phospholipid metabolism. Proteins placed by automatic annotation (unreviewed entries).

Sub-pathway: CDP-diacylglycerol from sn-glycerol 3-phosphate
Step 3 of 3: phosphatidate cytidylyltransferase (EC 2.7.7.41). Genes: Cds1 (PSIHAE_R12385, A0A7K9C6K8)
  a 1,2-diacyl-sn-glycero-3-phosphate + CTP + H(+) = a CDP-1,2-diacyl-sn-glycerol + diphosphate [RHEA:16229]
  1-hexadecanoyl-2-(5Z,8Z,11Z,14Z-eicosatetraenoyl)-sn-glycero-3-phosphate + CTP + H(+) = 1-hexadecanoyl-2-(5Z,8Z,11Z,14Z-eicosatetraenoyl)-sn-glycero-3-cytidine-5'-diphosphate + diphosphate [RHEA:45652]
  1-octadecanoyl-2-(5Z,8Z,11Z,14Z-eicosatetraenoyl)-sn-glycero-3-phosphate + CTP + H(+) = 1-octadecanoyl-2-(5Z,8Z,11Z,14Z-eicosatetraenoyl)-sn-glycero-3-cytidine-5'-diphosphate + diphosphate [RHEA:45648]
  1-octadecanoyl-2-(9Z-octadecenoyl)-sn-glycero-3-phosphate + CTP + H(+) = 1-octadecanoyl-2-(9Z-octadecenoyl)-sn-glycero-3-cytidine-5'-diphosphate + diphosphate [RHEA:45664]
  1-octadecanoyl-2-(4Z,7Z,10Z,13Z,16Z,19Z-docosahexaenoyl)-sn-glycero-3-phosphate + CTP + H(+) = 1-octadecanoyl-2-(4Z,7Z,10Z,13Z,16Z,19Z-docosahexaenoyl)-sn-glycero-3-cytidine-5'-diphosphate + diphosphate [RHEA:45668]
  1,2-di-(9Z-octadecenoyl)-sn-glycero-3-phosphate + CTP + H(+) = 1,2-di-(9Z-octadecenoyl)-sn-glycero-3-cytidine-5'-diphosphate + diphosphate [RHEA:45676]
  1,2-di-(9Z,12Z-octadecadienoyl)-sn-glycero-3-phosphate + CTP + H(+) = 1,2-di-(9Z,12Z-octadecadienoyl)-sn-glycero-3-cytidine-5'-diphosphate + diphosphate [RHEA:45672]
  1-octadecanoyl-2-(9Z,12Z-octadecadienoyl)-sn-glycero-3-phosphate + CTP + H(+) = 1-octadecanoyl-2-(9Z,12Z-octadecadienoyl)-sn-glycero-3-cytidine-5'-diphosphate + diphosphate [RHEA:45660]
  1,2-di-(5Z,8Z,11Z,14Z)-eicosatetraenoyl-sn-glycero-3-phosphate + CTP + H(+) = 1,2-di-(5Z,8Z,11Z,14Z-eicosatetraenoyl)-sn-glycero-3-cytidine-5'-diphosphate + diphosphate [RHEA:45656]
Step 3 of 3: phosphatidate cytidylyltransferase (EC 2.7.7.41). Genes: Cds2 (PSIHAE_R00274, A0A7K9BQK8)
  a 1,2-diacyl-sn-glycero-3-phosphate + CTP + H(+) = a CDP-1,2-diacyl-sn-glycerol + diphosphate [RHEA:16229]
  1-octadecanoyl-2-(9Z-octadecenoyl)-sn-glycero-3-phosphate + CTP + H(+) = 1-octadecanoyl-2-(9Z-octadecenoyl)-sn-glycero-3-cytidine-5'-diphosphate + diphosphate [RHEA:45664]
  1-octadecanoyl-2-(5Z,8Z,11Z,14Z-eicosatetraenoyl)-sn-glycero-3-phosphate + CTP + H(+) = 1-octadecanoyl-2-(5Z,8Z,11Z,14Z-eicosatetraenoyl)-sn-glycero-3-cytidine-5'-diphosphate + diphosphate [RHEA:45648]
  1-octadecanoyl-2-(9Z,12Z-octadecadienoyl)-sn-glycero-3-phosphate + CTP + H(+) = 1-octadecanoyl-2-(9Z,12Z-octadecadienoyl)-sn-glycero-3-cytidine-5'-diphosphate + diphosphate [RHEA:45660]
  1-hexadecanoyl-2-(5Z,8Z,11Z,14Z-eicosatetraenoyl)-sn-glycero-3-phosphate + CTP + H(+) = 1-hexadecanoyl-2-(5Z,8Z,11Z,14Z-eicosatetraenoyl)-sn-glycero-3-cytidine-5'-diphosphate + diphosphate [RHEA:45652]
  1,2-di-(5Z,8Z,11Z,14Z)-eicosatetraenoyl-sn-glycero-3-phosphate + CTP + H(+) = 1,2-di-(5Z,8Z,11Z,14Z-eicosatetraenoyl)-sn-glycero-3-cytidine-5'-diphosphate + diphosphate [RHEA:45656]
  1,2-di-(9Z,12Z-octadecadienoyl)-sn-glycero-3-phosphate + CTP + H(+) = 1,2-di-(9Z,12Z-octadecadienoyl)-sn-glycero-3-cytidine-5'-diphosphate + diphosphate [RHEA:45672]
  1,2-di-(9Z-octadecenoyl)-sn-glycero-3-phosphate + CTP + H(+) = 1,2-di-(9Z-octadecenoyl)-sn-glycero-3-cytidine-5'-diphosphate + diphosphate [RHEA:45676]
  1-octadecanoyl-2-(4Z,7Z,10Z,13Z,16Z,19Z-docosahexaenoyl)-sn-glycero-3-phosphate + CTP + H(+) = 1-octadecanoyl-2-(4Z,7Z,10Z,13Z,16Z,19Z-docosahexaenoyl)-sn-glycero-3-cytidine-5'-diphosphate + diphosphate [RHEA:45668]

Not placed at a step:
Other members. Genes: Tamm41 (PSIHAE_R04830, A0A7K9BWI2)
